Corynebacterium-Pseudopelargi (paromita98/RECONSTRUCTION-OF-GENOME-SCALE-METABOLIC-MODEL): beta-alanine biosynthesis I
Organism: Corynebacterium pseudopelargi
3 reactions and 7 genes.

reaction | equation | compartment | EC | gene rule | PMID
Tryptamine:oxygen oxidoreductase(deaminating)(flavin-containing) | H2O + O2 + Tryptamine → H2O2 + NH3 + Indoleacetaldehyde | cytosol | 1.4.3.4, 1.4.3.9 | NZ_CP033898_1_1730893_1732158 | -
p-cumic alcohol:NAD+ oxidoreductase | H2O + Betaine aldehyde + NAD → 2 H+ + NADH + BET | cytosol | 1.2.1.8 | NZ_CP033898_1_149884_148424 or NZ_CP033898_1_152448_154079 or NZ_CP033898_1_1668525_1667101 or NZ_CP033898_1_1733825_1732392 or NZ_CP033898_1_1740723_1742165 or NZ_CP033898_1_743765_742236 | -
p-Cumic alcohol:NADP+ oxidoreductase | H2O + Betaine aldehyde + NADP ⇌ 2 H+ + NADPH + BET | cytosol | 1.2.1.8 | NZ_CP033898_1_149884_148424 or NZ_CP033898_1_152448_154079 or NZ_CP033898_1_1668525_1667101 or NZ_CP033898_1_1733825_1732392 or NZ_CP033898_1_1740723_1742165 or NZ_CP033898_1_743765_742236 | -

Genes: NZ_CP033898_1_1730893_1732158, NZ_CP033898_1_149884_148424, NZ_CP033898_1_152448_154079, NZ_CP033898_1_1668525_1667101, NZ_CP033898_1_1733825_1732392, NZ_CP033898_1_1740723_1742165, NZ_CP033898_1_743765_742236